# Lysophosphatidic acid receptor 6 (Lysophosphatidic acid receptor 5, LPAR5, UniProt Q3ZC80)

Organism: Bos taurus

## Function
Receptor for lysophosphatidic acid (LPA), a mediator of diverse cellular activities.

## Reactions it takes part in
[Gα:Guanosine diphosphate:Gβγ:Lysophosphatidic acid receptor 6] => Gβγ + [Guanosine triphosphate:Gα] + [Lysophosphatidic acid:Lysophosphatidic acid receptor 6]

## Regulation
Lysophosphatidic acid activates (+) [Gα:Guanosine diphosphate:Gβγ:Lysophosphatidic acid receptor 6]